Organism: Oryza alta
Source: MapMan bin assignment (PLAZA 5.0)

Regulator protein (7):
GWHGAZTO005558 GWHGAZTO024176 GWHGAZTO092803 GWHGAZTO074348 GWHGAZTO045301 GWHGAZTO074347 GWHGAZTO057894

Regulator protein (4):
GWHGAZTO026420, GWHGAZTO048767, GWHGAZTO076336, GWHGAZTO095352

Regulator protein (5):
GWHGAZTO010824, GWHGAZTO014393, GWHGAZTO018995, GWHGAZTO062938, GWHGAZTO065860

MapMan bin: Cytoskeleton organisation > microfilament network > actin organisation
Identifier: 20.2.3
Parent bin: Cytoskeleton organisation > microfilament network
Child terms with annotated genes: Cytoskeleton organisation > microfilament network > actin organisation > regulator protein (SCAB) (7); Cytoskeleton organisation > microfilament network > actin organisation > regulator protein (CAP1) (4); Cytoskeleton organisation > microfilament network > actin organisation > regulator protein (WALLIN) (5)
